Tetrahydrofolylpolyglutamate biosynthesis in Geococcyx californianus

Class: Cofactor biosynthesis. Proteins placed by automatic annotation (unreviewed entries).

Member: tetrahydrofolate synthase (EC 6.3.2.17). Genes: Fpgs (GEOCAL_R05302, A0A7K4JR15)
  (6S)-5,6,7,8-tetrahydrofolyl-(gamma-L-Glu)(n) + L-glutamate + ATP = (6S)-5,6,7,8-tetrahydrofolyl-(gamma-L-Glu)(n+1) + ADP + phosphate + H(+) [RHEA:10580]
